SNARE interactions in vesicular transport - Ictidomys tridecemlineatus (thirteen-lined ground squirrel)
KEGG pathway iti04130
Organism: Ictidomys tridecemlineatus (thirteen-lined ground squirrel) (Eukaryotes > Animals > Mammals > Rodents)
The steps and any description are KEGG's general ones. This genome's genes are matched to them by orthology.
Class: Genetic Information Processing > Folding, sorting and degradation

Interactions and regulation (reference wiring, genes placed by orthology)
* Key: -> activation, -| inhibition, => induced expression, =| repressed expression, --- binding, -+- dissociation, ..> indirect effect, -/- lost interaction, ... state change.
* Vamp1 group (Vamp1, Vamp2, Vamp3, 101964250 [VAMP3]) -> the complex of Snap23 + Stx1a group (Stx1a, Stx1b, Stx3, Stx2, Stx4)
* Vamp4 -> the complex of Snap23 + Stx1a group
* Vamp4 -> the complex of Npepl1 + Stx6 + Vti1b/Vti1a
* Ykt6 -> the complex of Vti1b/Vti1a + Stx8 + Stx7
* Bet1/Bet1l -> the complex of Sec22b + Gosr2 + Stx5
* Sec22b -> the complex of Bnip1 + Use1 + Stx18

Genes
* Vamp8 (101955340): vesicle-associated membrane protein 8 [K08512]
* Bet1 (101956196): BET1 homolog [K08504]
* Bet1l (101956535): BET1-like protein isoform X2 [K08504]
* Stx18 (101957865): syntaxin-18 [K08492]
* Ykt6 (101958539): synaptobrevin homolog YKT6 [K08516]
* Vti1b (101958752): vesicle transport through interaction with t-SNAREs homolog 1B [K08493]
* Stx7 (101958965): syntaxin-7 isoform X1 [K08488]
* Vamp7 (101959219): vesicle-associated membrane protein 7 isoform X1 [K08515]
* Gosr2 (101960103): Golgi SNAP receptor complex member 2 isoform X1 [K08496]
* Stx5 (101960500): syntaxin-5 isoform X1 [K08490]
* Stx19 (101961292): syntaxin-19 [K08487]
* Stx4 (101961431): syntaxin-4 isoform X3 [K13502]
* Stx1b (101961904): syntaxin-1B [K08486]
* Vamp1 (101963857): vesicle-associated membrane protein 1 [K08510]
* Vamp2 (101963927): vesicle-associated membrane protein 2 [K13504]
* 101964250: vesicle-associated membrane protein 3 [K13505]
* Vamp3 (101964488): vesicle-associated membrane protein 3 [K13505]
* Stx3 (101964874): syntaxin-3 isoform X1 [K08486]
* Vti1a (101965115): vesicle transport through interaction with t-SNAREs homolog 1A isoform X8 [K08493]
* Sec22b (101965121): vesicle-trafficking protein SEC22b isoform X2 [K08517]
* Npepl1 (101966715): syntaxin-16 isoform X2 [K08489]
* Vamp4 (101968399): vesicle-associated membrane protein 4 [K08513]
* Stx1a (101969301): syntaxin-1A isoform X1 [K04560]
* Stx8 (101970267): syntaxin-8 [K08501]
* Use1 (101971049): vesicle transport protein USE1 [K08507]
* Stx17 (101971498): syntaxin-17 [K08491]
* Vamp5 (101971556): vesicle-associated membrane protein 5 isoform X1 [K08514]
* Snap29 (101971633): synaptosomal-associated protein 29 isoform X1 [K08509]
* Stx6 (101972914): syntaxin-6 isoform X1 [K08498]
* Gosr1 (101974843): Golgi SNAP receptor complex member 1 isoform X1 [K08495]
* Snap23 (101976291): synaptosomal-associated protein 23 isoform X2 [K08508]
* Bnip1 (101976656): vesicle transport protein SEC20 [K08497]
* Stx2 (101978425): syntaxin-2 isoform X3 [K08486]
* 120892327: vesicle-associated membrane protein 7 [K08515]
